Amino acids and related molecules in Pseudohongiella acticola KCTC 42131
Subsystem of EMBL GEMs Pseudohongiella acticola KCTC 42131, a genome-scale metabolic model of Pseudohongiella acticola KCTC 42131. It holds 4 reactions and 2 genes.
The model file names no subsystems; reactions are grouped by the subsystem or pathway that their identifiers have in BiGG, VMH, KEGG or MetaCyc, so a group may be only a fragment of its pathway.

- (R)-2,3-Dihydroxy-3-methylpentanoate → H2O + R 2 Oxo 3 methylpentanoate in the cytosol. Dihydroxy acid dehydratase  2 3 dihydroxy 3 methylpentanoate, no gene assigned.
- H2O + L-Isoleucine + NAD+ ⇌ H+ + NADH + Ammonium + R 2 Oxo 3 methylpentanoate in the cytosol. Isoleucine dehydrogenase (EC 1.4.1.20, 1.4.1.9), encoded by WP_070118100.1.
- Reduced thioredoxin + L Methionine S oxide → H2O + L-Methionine + Oxidized thioredoxin in the cytosol. L methionine S oxide reductase  trdrd (EC 1.8.4.13, 1.8.4.14), encoded by WP_070117780.1.
- Hydrogen peroxide + L-Methionine → H2O + L Methionine S oxide in the cytosol. L methionine S oxide reductase  H2O2, encoded by WP_070117780.1.

Genes: WP_070118100.1, WP_070117780.1